Organism: Aliiroseovarius sediminilitoris. Proteins placed by automatic annotation (unreviewed entries).

Sub-pathway: FMN from riboflavin (ATP route)
Step 1 of 1: riboflavin kinase (EC 2.7.1.26); FAD synthase (EC 2.7.7.2). Genes: SAMN05444851_0874 (A0A1I0NIZ7)
  riboflavin + ATP = FMN + ADP + H(+) [RHEA:14357]
  FMN + ATP + H(+) = FAD + diphosphate [RHEA:17237]

Pathway: FMN biosynthesis (cofactor biosynthesis) in Aliiroseovarius sediminilitoris.
